Pathway: Acarbose and validamycin biosynthesis - Bifidobacterium fermentum
KEGG pathway bfk00525
Organism: Bifidobacterium fermentum (Prokaryotes > Bacteria > Actinomycetota > Bifidobacterium)
Projected from a reference pathway through KEGG orthologs, so not all of it need apply to this organism.
Class: Metabolism > Biosynthesis of other secondary metabolites

Reactions:
  D-Glucose 1-phosphate => dTDP-glucose. dTTP + D-Glucose 1-phosphate <=> Diphosphate + dTDP-glucose (R02328, EC 2.7.7.24). Catalysed by glucose-1-phosphate thymidylyltransferase: rfbA (QN062_05280).
  dTDP-glucose => dTDP-4-oxo-6-deoxy-D-glucose. dTDP-glucose <=> dTDP-4-oxo-6-deoxy-D-glucose + H2O (R06513, EC 4.2.1.46). Catalysed by dTDP-glucose 4,6-dehydratase: rfbB (QN062_05315).
